Cationic antimicrobial peptide (CAMP) resistance - Achromobacter deleyi
KEGG pathway ady01503
Organism: Achromobacter deleyi (Prokaryotes > Bacteria > Betaproteobacteria > Achromobacter)
Projected from a reference pathway through KEGG orthologs, so not all of it need apply to this organism.
Class: Human Diseases > Drug resistance: antimicrobial

Interactions and regulation (reference wiring, genes placed by orthology)
- Key: -> activation, -| inhibition, => induced expression, =| repressed expression, --- binding, -+- dissociation, ..> indirect effect, -/- lost interaction, ... state change.
- HLG70_12345 [phoP] => pagP/HLG70_01020 [pagP]
- HLG70_03955 [cpxR] => HLG70_22925 [amiABC]/HLG70_17300 [amiABC]; HLG70_14120 [degP]/HLG70_15115 [degP]; HLG70_21180 [dsbA]
- HLG70_18370 [acrA] group (HLG70_18370 [acrA], HLG70_01025 [acrA], HLG70_02235 [acrA], HLG70_10480 [acrA]) --- HLG70_18365 [acrB] group (HLG70_18365 [acrB], HLG70_01030 [acrB], HLG70_02240 [acrB], HLG70_10475 [acrB])
- the complex of HLG70_18370 [acrA] group + HLG70_18365 [acrB] group --- HLG70_19450 [tolC]
- lpxA -> KDO2-lipid A
- HLG70_18935 [dltD]/HLG70_28320 [dltD] --- HLG70_18925 [dltB]
- HLG70_18940 [dltC] --- D-Alanine

Genes
- HLG70_12345: response regulator transcription factor [K07660]
- pagP (HLG70_17830): lipid IV(A) palmitoyltransferase PagP [K12973; EC 2.3.1.251]
- HLG70_01020: hypothetical protein [K12973; EC 2.3.1.251]
- HLG70_03955: response regulator transcription factor [K07662]
- HLG70_22925: N-acetylmuramoyl-L-alanine amidase [K01448; EC 3.5.1.28]
- HLG70_17300: N-acetylmuramoyl-L-alanine amidase [K01448; EC 3.5.1.28]
- HLG70_14120: DegQ family serine endoprotease [K04771; EC 3.4.21.107]
- HLG70_15115: DegQ family serine endoprotease [K04771; EC 3.4.21.107]
- HLG70_21180: thiol:disulfide interchange protein DsbA/DsbL [K03673; EC 1.8.4.15]
- HLG70_18370: efflux RND transporter periplasmic adaptor subunit [K03585]
- HLG70_01025: efflux RND transporter periplasmic adaptor subunit [K03585]
- HLG70_02235: efflux RND transporter periplasmic adaptor subunit [K03585]
- HLG70_10480: efflux RND transporter periplasmic adaptor subunit [K03585]
- HLG70_18365: efflux RND transporter permease subunit [K18138]
- HLG70_01030: multidrug efflux RND transporter permease subunit [K18138]
- HLG70_02240: multidrug efflux RND transporter permease subunit [K18138]
- HLG70_10475: efflux RND transporter permease subunit [K18138]
- HLG70_19450: TolC family outer membrane protein [K12340]
- lpxA (HLG70_09935): acyl-ACP--UDP-N-acetylglucosamine O-acyltransferase [K00677; EC 2.3.1.129]
- HLG70_18920: D-alanine--poly(phosphoribitol) ligase [K03367; EC 6.1.1.13]
- HLG70_18925: membrane-bound O-acyltransferase [K03739]
- HLG70_18940: acyl carrier protein [K14188; EC 6.1.1.13]
- HLG70_18935: D-alanyl-lipoteichoic acid biosynthesis protein DltD [K03740]
- HLG70_28320: DltD [K03740]
